A KEGG organism pathway
Organism: Listeria monocytogenes L312 (serotype 4b) (Prokaryotes > Bacteria > Bacilli > Listeria)
The steps and any description are KEGG's general ones. This genome's genes are matched to them by orthology.

## Reactions
  L-Asparagine => L-Aspartate. L-Asparagine + H2O <=> L-Aspartate + Ammonia (R00485, EC 3.5.1.1). Catalysed by L-asparaginase: ansA (LMOL312_1950).
  Dhurrin => (S)-4-Hydroxymandelonitrile. Dhurrin + H2O <=> (S)-4-Hydroxymandelonitrile + beta-D-Glucose (R10035, EC 3.2.1.21). Catalysed by beta-glucosidase: bglX-1 (LMOL312_1736), bglX-2 (LMOL312_2749); beta-glucosidase: LMOL312_0372.
  Glycine <=> L-Serine. 5,10-Methylenetetrahydrofolate + Glycine + H2O <=> Tetrahydrofolate + L-Serine (R00945, EC 2.1.2.1). Catalysed by glycine hydroxymethyltransferase: glyA (LMOL312_2499).
  Prunasin => Mandelonitrile. Prunasin + H2O <=> Mandelonitrile + D-Glucose (R02558, EC 3.2.1.21). Catalysed by beta-glucosidase: bglX-1, bglX-2; beta-glucosidase: LMOL312_0372.
  Amygdalin => Prunasin. Prunasin + D-Glucose <=> Amygdalin + H2O (R02985, EC 3.2.1.21). Catalysed by beta-glucosidase: bglX-1, bglX-2; beta-glucosidase: LMOL312_0372.
  Lotaustralin => (2R)-2-Hydroxy-2-methylbutanenitrile. Lotaustralin + H2O <=> (2R)-2-Hydroxy-2-methylbutanenitrile + beta-D-Glucose (R10039, EC 3.2.1.21). Catalysed by beta-glucosidase: bglX-1, bglX-2; beta-glucosidase: LMOL312_0372.
  Linamarin => Acetone cyanohydrin. Linamarin + H2O <=> Acetone cyanohydrin + beta-D-Glucose (R10040, EC 3.2.1.21). Catalysed by beta-glucosidase: bglX-1, bglX-2; beta-glucosidase: LMOL312_0372.

## Compounds on the reference map, across all species
Ammonia; Glycine; L-Aspartate; L-Serine; L-Phenylalanine; L-Tyrosine; L-Cysteine; L-Asparagine; L-Valine; Glutamate; L-Isoleucine; Formamide; Mandelonitrile; Prunasin; Hydrogen cyanide; Alanine; Linamarin; 3-Cyano-L-alanine; Acetone cyanohydrin; N-Hydroxy-L-tyrosine; (E)-2-Methylpropanal oxime; (S)-4-Hydroxymandelonitrile; (E)-4-Hydroxyphenylacetaldoxime; Dhurrin; 3-Aminopropiononitrile; gamma-Glutamyl-beta-cyanoalanine; alpha-Aminopropiononitrile; gamma-Amino-gamma-cyanobutanoate; gamma-Glutamyl-beta-aminopropiononitrile; Amygdalin; Lotaustralin; N,N-Dihydroxy-L-tyrosine; Phenylacetonitrile; (Z)-Phenylacetaldehyde oxime; (2R)-2-Hydroxy-2-methylbutanenitrile; (E)-2-Methylbutanal oxime; N-Hydroxy-L-phenylalanine; (E)-Phenylacetaldoxime; N,N-Dihydroxy-L-phenylalanine; N-Hydroxy-L-isoleucine; N,N-Dihydroxy-L-isoleucine; (Z)-2-Methylbutanal oxime; N-Hydroxy-L-valine; N,N-Dihydroxy-L-valine; (Z)-2-Methylpropanal oxime

The pathway described above: Cyanoamino acid metabolism - Listeria monocytogenes L312 (serotype 4b)
KEGG pathway lmol00460
Class: Metabolism > Metabolism of other amino acids

## Related pathways
  Alanine, aspartate and glutamate metabolism; Glycine, serine and threonine metabolism; Cysteine and methionine metabolism; Valine, leucine and isoleucine biosynthesis; Tyrosine metabolism; Phenylalanine metabolism; beta-Alanine metabolism; Selenocompound metabolism; D-Amino acid metabolism; Glutathione metabolism; Nitrogen metabolism
